Organism: Chionis minor. Proteins placed by automatic annotation (unreviewed entries).

Sub-pathway: protein N(6)-(lipoyl)lysine from lipoate
Step 2 of 2: lipoyl amidotransferase (EC 2.3.1.200). Genes: Lipt1 (CHIMIN_R04199, A0A7K7FVZ0)
  N(6)-[(R)-lipoyl]-L-lysyl-[glycine-cleavage complex H protein] + L-lysyl-[lipoyl-carrier protein] = L-lysyl-[glycine-cleavage complex H protein] + N(6)-[(R)-lipoyl]-L-lysyl-[lipoyl-carrier protein] [RHEA:16413]
  (R)-lipoyl-5'-AMP + L-lysyl-[lipoyl-carrier protein] = N(6)-[(R)-lipoyl]-L-lysyl-[lipoyl-carrier protein] + AMP + 2 H(+) [RHEA:20473]

Pathway: protein lipoylation via exogenous pathway (protein modification) in Chionis minor.
